MapMan bin: Lipid metabolism > lipid trafficking > fatty acid transporter (ABCA)
Species: Triticum aestivum
Database: MapMan bin assignment (PLAZA 5.0)
Identifier: 5.8.5
Parent bin: Lipid metabolism > lipid trafficking

Genes assigned to this bin (3):
- LOC123063631 (ABC transporter A family member 2)
- LOC123140750 (ABC transporter A family member 2)
- LOC123182680 (ABC transporter A family member 2)
